Glutathione metabolism in Artemisia annua

Class: Sulfur metabolism. Proteins placed by automatic annotation (unreviewed entries).

Member: gamma-glutamyltransferase (EC 2.3.2.2); glutathione gamma-glutamate hydrolase (EC 3.4.19.13). Genes: CTI12_AA005300 (A0A2U1QNH3)
  an N-terminal (5-L-glutamyl)-[peptide] + an alpha-amino acid = 5-L-glutamyl amino acid + an N-terminal L-alpha-aminoacyl-[peptide] [RHEA:23904]
  an S-substituted glutathione + H2O = an S-substituted L-cysteinylglycine + L-glutamate [RHEA:59468]
  glutathione + H2O = L-cysteinylglycine + L-glutamate [RHEA:28807]
Member: glutathione gamma-glutamate hydrolase (EC 3.4.19.13); gamma-glutamyltransferase (EC 2.3.2.2). Genes: CTI12_AA095200 (A0A2U1PZ51)
  glutathione + H2O = L-cysteinylglycine + L-glutamate [RHEA:28807]
  an N-terminal (5-L-glutamyl)-[peptide] + an alpha-amino acid = 5-L-glutamyl amino acid + an N-terminal L-alpha-aminoacyl-[peptide] [RHEA:23904]
  an S-substituted glutathione + H2O = an S-substituted L-cysteinylglycine + L-glutamate [RHEA:59468]
Member: glutathione gamma-glutamate hydrolase (EC 3.4.19.13); gamma-glutamyltransferase (EC 2.3.2.2). Genes: CTI12_AA614750 (A0A2U1KDW0), CTI12_AA340470 (A0A2U1MUJ1), CTI12_AA019220 (A0A2U1QJB6)
  an S-substituted glutathione + H2O = an S-substituted L-cysteinylglycine + L-glutamate [RHEA:59468]
  an N-terminal (5-L-glutamyl)-[peptide] + an alpha-amino acid = 5-L-glutamyl amino acid + an N-terminal L-alpha-aminoacyl-[peptide] [RHEA:23904]
  glutathione + H2O = L-cysteinylglycine + L-glutamate [RHEA:28807]
